Organism: Kribbella pratensis. Proteins placed by automatic annotation (unreviewed entries).

Sub-pathway: 5-phospho-alpha-D-ribose 1-diphosphate from D-ribose 5-phosphate (route I)
Step 1 of 1: ribose-phosphate diphosphokinase (EC 2.7.6.1). Genes: prs (EV653_6300, A0A4R8C390)
  D-ribose 5-phosphate + ATP = 5-phospho-alpha-D-ribose 1-diphosphate + AMP + H(+) [RHEA:15609]

Pathway: 5-phospho-alpha-D-ribose 1-diphosphate biosynthesis (metabolic intermediate biosynthesis) in Kribbella pratensis.
